Regulon: LOV1 targets
Species: Arabidopsis thaliana
Database: PlantRegMap
Transcription factor gene: AT2G02450
Family: NAC
Product: NAC domain containing protein 35
Method: promoter scan with the factor's binding motif, no further support

Genes with the motif in their promoter (291):
ABC4, ABCI19, AGL97, AGO4, ALDH5F1, ALIS5, APX3, ASIL2, AT1G01355, AT1G03502, AT1G03506, AT1G04171, AT1G05140, AT1G05950, AT1G06148, AT1G06500, AT1G07030, AT1G09590, AT1G10340, AT1G14640, AT1G21529, AT1G22900, AT1G23250, AT1G23810, AT1G23830,
AT1G24147, AT1G24250, AT1G24300, AT1G27270, AT1G28700, AT1G31750, AT1G32140, AT1G32975, AT1G33250, AT1G34520, AT1G36580, AT1G43010, AT1G47810, AT1G48953, AT1G49032, AT1G50100, AT1G50870, AT1G52430, AT1G53790, AT1G53800, AT1G54120, AT1G55760, AT1G59550, AT1G60095, AT1G61360,
AT1G61880, AT1G61980, AT1G64010, AT1G64580, AT1G65000, AT1G65120, AT1G65150, AT1G65160, AT1G65170, AT1G66090, AT1G67855, AT1G72350, AT1G72500, AT1G72760, AT1G73885, AT1G74300, AT1G76728, AT1G76910, AT1G76994, AT1G77480, AT1G78820, AT1G78840, AT1G80230, AT2G01300, AT2G05330,
AT2G05430, AT2G05645, AT2G07363, AT2G10340, AT2G11778, AT2G16668, AT2G16710, AT2G18330, AT2G18340, AT2G21500, AT2G21960, AT2G24480, AT2G24550, AT2G24620, AT2G26800, AT2G28920, AT2G29510, AT2G29780, AT2G29930, AT2G31140, AT2G31370, AT2G36580, AT2G42670, AT2G44020, AT2G44030,
AT2G46550, AT3G01190, AT3G06035, AT3G06220, AT3G09480, AT3G09490, AT3G09570, AT3G10210, AT3G11385, AT3G11415, AT3G11470, AT3G11580, AT3G11600, AT3G12860, AT3G13437, AT3G13500, AT3G13525, AT3G13800, AT3G14830, AT3G15420, AT3G15430, AT3G18120, AT3G19508, AT3G19530, AT3G21610,
AT3G25480, AT3G26130, AT3G27090, AT3G32160, AT3G32200, AT3G42150, AT3G45950, AT3G46220, AT3G49100, AT3G50570, AT3G52320, AT3G52941, AT3G55540, AT3G55640, AT3G56020, AT3G56030, AT3G58210, AT3G58450, AT3G58820, AT3G58877, AT3G61260, AT4G01455, AT4G05265, AT4G05270, AT4G05540,
AT4G09690, AT4G10270, AT4G10450, AT4G10507, AT4G10815, AT4G11800, AT4G11970, AT4G12190, AT4G13010, AT4G13500, AT4G14225, AT4G16050, AT4G16060, AT4G16745, AT4G18950, AT4G19580, AT4G22310, AT4G22940, AT4G24780, AT4G28330, AT4G29520, AT4G29530, AT4G30872, AT5G01595, AT5G02960,
AT5G02970, AT5G03450, AT5G03452, AT5G03705, AT5G03710, AT5G04030, AT5G12010, AT5G12890, AT5G15570, AT5G18636, AT5G24040, AT5G28821, AT5G38500, AT5G40750, AT5G44000, AT5G44400, AT5G46460, AT5G47350, AT5G48510, AT5G49560, AT5G50100, AT5G50940, AT5G51090, AT5G51110, AT5G52780,
AT5G56570, AT5G57080, AT5G58480, AT5G58490, AT5G59930, AT5G61310, AT5G62730, AT5G62760, AT5G62770, AT5G64230, AT5G65650, ATCHX1, ATMG00730, BBX19, bZIP68, CDC25, CHX20, CNGC16, COQ3, CRK15, CRK36, CRK37, CRK4, CYP71B3, CYP76C2,
CYP86C2, DEG3, DMP7, DRT112, DSEL, EBS3, EMB2804, EMB3012, ENODL7, ETP1, FHY1, ftsh9, G6PD5, GEM, GLR1.4, GRF8, GRP16, GSTU18, GTR2, HEMA2, HYP1, IAA5, ITPK1, LYK5, MBF1A,
MGL, MIPS1, MIRO1, MKK10, MKK8, NAC004, NAC027, NDB3, OSB4, PAP15, PEX10, PRA1.A3, PRS2, RGP3, RIN13, RLP50, ROP1, ROPGEF1, RTL3, SC3, SDP1, SDR4, SK42, sks8, smB,
SRO4, TAPX, TBP1, TIM17-1, TO2, TOPP6, TOZ, TRM4, UBQ12, UCNL, UGLYAH, UGT87A2, UNE2, VPS9B, WRKY32, ZCF61
